Target: A6HJT1
Organism: Rattus norvegicus (translated from human by orthology)
Evidence: text mining, prediction, high-throughput screens or automatic expansion of pathway diagrams; not curated as such by hand
Identifier: A6HJT1

Text-mined or predicted regulation:
- Transcription factors without a cited paper, each regulates transcription of A6HJT1: A0A8I5ZMQ8, Egr1, Esr1, Fos, Gata3, Prdm14, Tfap2c, Zfp263 [PAZAR, DoRothEA confidence D]; Hnf4a [JASPAR, PAZAR, DoRothEA confidence C]; Ikzf1, Zkscan1 [ReMap, DoRothEA confidence D]; Pknox1 [HOCOMOCO, ReMap, DoRothEA confidence C]